# ErbB signaling pathway - Trichechus manatus latirostris (Florida manatee)
KEGG pathway tmu04012
Organism: Trichechus manatus latirostris (Florida manatee) (Eukaryotes > Animals > Mammals > other Eutheria)
Genes are placed on KEGG's reference pathway by orthology. The organism may not use every step.
Class: Environmental Information Processing > Signal transduction

The ErbB family of receptor tyrosine kinases (RTKs) couples binding of extracellular growth factor ligands to intracellular signaling pathways regulating diverse biologic responses, including proliferation, differentiation, cell motility, and survival. Ligand binding to the four closely related members of this RTK family -epidermal growth factor receptor (EGFR, also known as ErbB-1 or HER1), ErbB-2 (HER2), ErbB-3 (HER3), and ErbB-4 (HER4)-induces the formation of receptor homo- and heterodimers and the activation of the intrinsic kinase domain, resulting in phosphorylation on specific tyrosine residues (pY) within the cytoplasmic tail. Signaling effectors containing binding pockets for pY-containing peptides are recruited to activated receptors and induce the various signaling pathways. The Shc- and/or Grb2-activated mitogen-activated protein kinase (MAPK) pathway is a common target downstream of all ErbB receptors. Similarly, the phosphatidylinositol-3-kinase (PI-3K) pathway is directly or indirectly activated by most ErbBs. Several cytoplasmic docking proteins appear to be recruited by specific ErbB receptors and less exploited by others. These include the adaptors Crk, Nck, the phospholipase C gamma (PLCgamma), the intracellular tyrosine kinase Src, or the Cbl E3 ubiquitin protein ligase.

## Interactions and regulation (reference wiring, genes placed by orthology)
- Key: -> activation, -| inhibition, => induced expression, =| repressed expression, --- binding, -+- dissociation, ..> indirect effect, -/- lost interaction, ... state change.
- EGF -> EGFR
- EGFR -> PLCG1/PLCG2; 101343407 [STAT5A]/101354148 [STAT5B]; CRK/CRKL; SHC1 group (SHC1, SHC2, SHC3, SHC4) (phosphorylation)
- EGFR -> SRC; GRB2
- PLCG1/PLCG2 is linked to CAMK2B group (CAMK2B, CAMK2D, CAMK2A, CAMK2G) via D-myo-Inositol 1,4,5-trisphosphate
- PLCG1/PLCG2 is linked to PRKCA/PRKCB/PRKCG via Diacylglycerol
- SRC -> PTK2 (phosphorylation)
- CRK/CRKL -> ABL1/ABL2
- SHC1 group -> GRB2
- GRB2 -> SOS2/SOS1
- SOS2/SOS1 -> HRAS/KRAS/NRAS
- HRAS/KRAS/NRAS -> BRAF/RAF1/ARAF
- BRAF/RAF1/ARAF -> MAP2K1/MAP2K2 (phosphorylation)
- MAP2K1/MAP2K2 -> MAPK3/MAPK1 (phosphorylation)
- MAPK3/MAPK1 -> MYC; ELK1 (phosphorylation)
- GRB2 -> GAB1
- GAB1 -> PIK3CA group (PIK3CA, PIK3CB, PIK3CD, PIK3R2, PIK3R1, PIK3R3)
- PIK3CA group is linked to AKT3/AKT2/AKT1 via Phosphatidylinositol-3,4,5-trisphosphate
- AKT3/AKT2/AKT1 -> MTOR (phosphorylation)
- AKT3/AKT2/AKT1 -| BAD; GSK3B; CDKN1B; CDKN1A (phosphorylation)
- MTOR -> RPS6KB2/RPS6KB1 (phosphorylation)
- MTOR -| EIF4EBP1 (phosphorylation)
- EGFR -> PLCG1/PLCG2; CBL/CBLB; 101343407 [STAT5A]/101354148 [STAT5B]; CRK/CRKL (phosphorylation)
- EGFR -> SRC; GRB2
- EGFR ..> NCK1/NCK2
- NCK1/NCK2 -> PAK1 group (PAK1, PAK2, PAK3, PAK4, PAK5, PAK6)
- PAK1 group ..> MAP2K4/MAP2K7
- MAP2K4/MAP2K7 -> MAPK8/MAPK10/MAPK9 (phosphorylation)
- MAPK8/MAPK10/MAPK9 -> JUN; ELK1 (phosphorylation)
- TGFA -> EGFR
- AREG -> EGFR
- BTC -> EGFR; ERBB4
- ERBB4 -> SHC1 group (phosphorylation)
- ERBB4 -> GRB2; PIK3CA group
- ERBB4 -> 101343407 [STAT5A]/101354148 [STAT5B] (phosphorylation)
- HBEGF -> EGFR; ERBB4
- EREG -> EGFR; ERBB4
- ERBB2 -> SHC1 group (phosphorylation)
- ERBB2 -> GRB2
- NRG1 -> ERBB3; ERBB4
- ERBB3 -> PIK3CA group
- NRG2 -> ERBB3; ERBB4
- the complex of ERBB3 + ERBB2 -> SHC1 group (phosphorylation)
- the complex of ERBB3 + ERBB2 -> GRB2
- NRG3 -> ERBB4
- NRG4 -> ERBB4
- the complex of ERBB4 + ERBB2 -> SHC1 group (phosphorylation)
- the complex of ERBB4 + ERBB2 -> GRB2; PIK3CA group

## Genes
- MAPK3 (101340589): mitogen-activated protein kinase 1/3 [K04371; EC 2.7.11.24]
- MAP2K2 (101341078): mitogen-activated protein kinase kinase 2 [K04369; EC 2.7.12.2]
- ABL1 (101341732): abelson tyrosine-protein kinase 1 [K06619; EC 2.7.10.2]
- CDKN1A (101342008): cyclin-dependent kinase inhibitor 1A [K06625]
- SRC (101342555): proto-oncogene tyrosine-protein kinase Src [K05704; EC 2.7.10.2]
- CRK (101342748): C-crk adapter molecule crk [K04438]
- HRAS (101342804): GTPase HRas isoform X2 [K02833]
- CBL (101342874): E3 ubiquitin-protein ligase CBL isoform X1 [K04707; EC 2.3.2.27]
- MAP2K1 (101343332): mitogen-activated protein kinase kinase 1 [K04368; EC 2.7.12.2]
- PAK1 (101343358): serine/threonine-protein kinase PAK 1 isoform X1 [K04409; EC 2.7.11.1]
- 101343407: signal transducer and activator of transcription 5A isoform X1 [K11223]
- RPS6KB2 (101343535): ribosomal protein S6 kinase beta [K04688; EC 2.7.11.1]
- MAPK8 (101343546): mitogen-activated protein kinase 8/9/10 (c-Jun N-terminal kinase) [K04440; EC 2.7.11.24]
- NRG2 (101343709): neuregulin 2 [K05456]
- PIK3R2 (101343804): phosphatidylinositol 3-kinase regulatory subunit beta [K02649]
- MTOR (101343808): serine/threonine-protein kinase mTOR [K07203; EC 2.7.11.1]
- NRAS (101344230): GTPase NRas isoform X1 [K07828]
- HBEGF (101344556): heparin-binding EGF-like growth factor [K08523]
- CBLB (101345632): E3 ubiquitin-protein ligase CBL-B [K22517; EC 2.3.2.27]
- EREG (101346158): epiregulin [K09784]
- PLCG2 (101346393): 1-phosphatidylinositol 4,5-bisphosphate phosphodiesterase gamma-2 isoform X1 [K05859; EC 3.1.4.11]
- NRG4 (101346434): neuregulin 4 [K05458]
- PAK6 (101346499): p21-activated kinase 6 [K05735; EC 2.7.11.1]
- MAP2K7 (101346746): mitogen-activated protein kinase kinase 7 [K04431; EC 2.7.12.2]
- PIK3CA (101346849): phosphatidylinositol 4,5-bisphosphate 3-kinase catalytic subunit alpha isoform isoform X1 [K00922; EC 2.7.1.153]
- SOS2 (101347392): son of sevenless [K03099]
- KRAS (101347525): GTPase KRas isoform X3 [K07827]
- PIK3R1 (101347746): phosphatidylinositol 3-kinase regulatory subunit alpha isoform X1 [K02649]
- PRKCA (101348250): protein kinase C alpha type isoform X2 [K02677; EC 2.7.11.13]
- GSK3B (101349186): glycogen synthase kinase 3 beta [K03083; EC 2.7.11.26]
- MAP2K4 (101349700): mitogen-activated protein kinase kinase 4 [K04430; EC 2.7.12.2]
- MYC (101349786): myc proto-oncogene protein [K04377]
- AKT3 (101350197): RAC serine/threonine-protein kinase [K04456; EC 2.7.11.1]
- PIK3R3 (101351035): phosphatidylinositol 3-kinase regulatory subunit gamma [K02649]
- ABL2 (101351045): abelson tyrosine-protein kinase 2 [K08887; EC 2.7.10.2]
- PRKCG (101351254): classical protein kinase C gamma type [K19663; EC 2.7.11.13]
- ARAF (101351589): A-Raf proto-oncogene serine/threonine-protein kinase [K08845; EC 2.7.11.1]
- PTK2 (101351714): focal adhesion kinase 1 [K05725; EC 2.7.10.2]
- MAPK10 (101351734): mitogen-activated protein kinase 8/9/10 (c-Jun N-terminal kinase) [K04440; EC 2.7.11.24]
- MAPK9 (101351967): mitogen-activated protein kinase 8/9/10 (c-Jun N-terminal kinase) [K04440; EC 2.7.11.24]
- ELK1 (101352015): ETS domain-containing protein Elk-1 [K04375]
- BAD (101352047): Bcl-2-antagonist of cell death [K02158]
- PAK3 (101352984): p21-activated kinase 3 [K05733; EC 2.7.11.1]
- CAMK2B (101353082): calcium/calmodulin-dependent protein kinase (CaM kinase) II [K04515; EC 2.7.11.17]
- NRG3 (101353188): neuregulin 3 [K05457]
- BRAF (101353421): B-Raf proto-oncogene serine/threonine-protein kinase [K04365; EC 2.7.11.1]
- CAMK2D (101353435): calcium/calmodulin-dependent protein kinase (CaM kinase) II [K04515; EC 2.7.11.17]
- 101354148: signal transducer and activator of transcription 5B [K11224]
- ERBB3 (101354434): receptor tyrosine-protein kinase erbB-3 [K05084; EC 2.7.10.1]
- RPS6KB1 (101354510): ribosomal protein S6 kinase beta [K04688; EC 2.7.11.1]
- ERBB2 (101354844): receptor tyrosine-protein kinase erbB-2 [K05083; EC 2.7.10.1]
- GAB1 (101355014): GRB2-associated-binding protein 1 [K09593]
- NCK1 (101355115): NCK adaptor protein 1 [K07365]
- PAK2 (101355178): p21-activated kinase 2 [K04410; EC 2.7.11.1]
- CRKL (101355809): C-crk adapter molecule crk [K04438]
- SHC4 (101355900): SHC-transforming protein 4 [K17449]
- TGFA (101355918): transforming growth factor, alpha [K08774]
- EGF (101355971): epidermal growth factor [K04357]
- NCK2 (101356005): NCK adaptor protein 2 [K19862]
- AKT2 (101356099): RAC serine/threonine-protein kinase [K04456; EC 2.7.11.1]
- AREG (101356196): amphiregulin [K09782]
- PRKCB (101356454): classical protein kinase C beta type [K19662; EC 2.7.11.13]
- EGFR (101356822): epidermal growth factor receptor [K04361; EC 2.7.10.1]
- RAF1 (101357840): RAF proto-oncogene serine/threonine-protein kinase [K04366; EC 2.7.11.1]
- SHC1 (101358105): SHC-transforming protein 1 [K06279]
- MAPK1 (101358526): mitogen-activated protein kinase 1/3 [K04371; EC 2.7.11.24]
- PIK3CB (101358678): phosphatidylinositol 4,5-bisphosphate 3-kinase catalytic subunit beta isoform isoform X1 [K00922; EC 2.7.1.153]
- NRG1 (101358862): neuregulin 1 [K05455]
- PAK4 (101358969): p21-activated kinase 4 [K05734; EC 2.7.11.1]
- GRB2 (101359012): growth factor receptor-bound protein 2 [K04364]
- CAMK2A (101359224): calcium/calmodulin-dependent protein kinase (CaM kinase) II [K04515; EC 2.7.11.17]
- SOS1 (101359592): son of sevenless [K03099]
- PLCG1 (101359597): 1-phosphatidylinositol 4,5-bisphosphate phosphodiesterase gamma-1 isoform X2 [K01116; EC 3.1.4.11]
- PIK3CD (101359658): phosphatidylinositol 4,5-bisphosphate 3-kinase catalytic subunit delta isoform isoform X2 [K00922; EC 2.7.1.153]
- SHC2 (101359726): SHC-transforming protein 2 [K17447]
- SHC3 (101360084): SHC-transforming protein 3 [K17448]
- CDKN1B (101360273): cyclin-dependent kinase inhibitor 1B [K06624]
- BTC (101360432): betacellulin [K09783]
- AKT1 (101360493): RAC serine/threonine-protein kinase [K04456; EC 2.7.11.1]
- ERBB4 (101360755): receptor tyrosine-protein kinase erbB-4 [K05085; EC 2.7.10.1]
- JUN (101361653): transcription factor AP-1 [K04448]
- PAK5 (101361889): p21-activated kinase 5 [K05736; EC 2.7.11.1]
- EIF4EBP1 (101361891): eukaryotic translation initiation factor 4E-binding protein 1 [K07205]
- CAMK2G (101361961): calcium/calmodulin-dependent protein kinase (CaM kinase) II [K04515; EC 2.7.11.17]

## Compounds on the reference map, across all species
Calcium cation; Diacylglycerol; D-myo-Inositol 1,4,5-trisphosphate; Phosphatidylinositol-3,4,5-trisphosphate

## Related pathways
- MAPK signaling pathway; Calcium signaling pathway; Cell cycle; mTOR signaling pathway; PI3K-Akt signaling pathway; Pancreatic cancer; Endometrial cancer; Glioma; Non-small cell lung cancer
